Biosynthesis of type II polyketide products in Mycobacterium shigaense
Subsystem of 722731.3 (emmamglass/ProbioticsAndWomensHealth), a genome-scale metabolic model of Mycobacterium shigaense. It holds 6 reactions and 4 genes.
The model file names no subsystems; reactions are grouped by the subsystem or pathway that their identifiers have in BiGG, VMH, KEGG or MetaCyc, so a group may be only a fragment of its pathway.
The model names genes by KEGG entries, such as sco:SCO5075. These are probably homologs, not this organism's own genes.

reaction | equation | compartment | EC | gene rule | PMID
rxn16178_c: epsilon-rhodomycin-T acylhydrolase | epsilon-Rhodomycin T + H2O <=> 15-Demethoxy-epsilon-rhodomycin + Methanol + H+ | cytosol | - | ag:AAA83422 | -
rxn16175_c: aclacinomycin N:oxygen oxidoreductase | (1R,2R,4S)-2-ethyl-2,7-dihydroxy-1-(methoxycarbonyl)-6,11-dioxo-4-{[2,3,6-trideoxy-4-O-{2,6-dideoxy-4-O-[(2S,5S,6S)-5-hydroxy-6-methyltetrahydro-2H-pyran-2-yl]-alpha-L-lyxo-hexopyranosyl}-3-(dimethylammonio)-alpha-L-lyxo-hexopyranosyl]oxy}-1,2,3,4,6,11-hexahydrotetracen-5-olate + O2 => (1R,2R,4S)-2-ethyl-2,7-dihydroxy-1-(methoxycarbonyl)-6,11-dioxo-4-{[2,3,6-trideoxy-4-O-{2,6-dideoxy-4-O-[(2R,6S)-6-methyl-5-oxotetrahydro-2H-pyran-2-yl]-alpha-L-lyxo-hexopyranosyl}-3-(dimethylammonio)-alpha-L-lyxo-hexopyranosyl]oxy}-1,2,3,4,6,11-hexahydrotetracen-5-olate + H2O2 | cytosol | 1.1.3.-, 1.1.3.45 | ag:ABI15166 | -
rxn16176_c: aclacinomycin A:oxygen oxidoreductase | O2 + (1R,2R,4S)-2-ethyl-2,7-dihydroxy-1-(methoxycarbonyl)-6,11-dioxo-4-{[2,3,6-trideoxy-4-O-{2,6-dideoxy-4-O-[(2R,6S)-6-methyl-5-oxotetrahydro-2H-pyran-2-yl]-alpha-L-lyxo-hexopyranosyl}-3-(dimethylammonio)-alpha-L-lyxo-hexopyranosyl]oxy}-1,2,3,4,6,11-hexahydrotetracen-5-olate => (1R,2R,4S)-2-ethyl-2,7-dihydroxy-1-(methoxycarbonyl)-6,11-dioxo-4-{[2,3,6-trideoxy-4-O-{2,6-dideoxy-4-O-[(2R,6S)-6-methyl-5-oxo-5,6-dihydro-2H-pyran-2-yl]-alpha-L-lyxo-hexopyranosyl}-3-(dimethylazaniumyl)-alpha-L-lyxo-hexopyranosyl]oxy}-1,2,3,4,6,11-hexahydrotetracen-5-olate + H2O2 | cytosol | 1.3.3.-, 1.3.3.14 | ag:ABI15166 | -
rxn04527_c: rxn04527 | (S)-DNPA + 2 H+ <=> 5-Deoxodihydrokalafungin | cytosol | - | sco:SCO5075 | -
rxn04512_c: S-Adenosyl-L-Methionine:Aklanonic-Acid O-Methyltransferase | Aklanonic acid + S-Adenosyl-L-methionine <=> Aklanonic acid methyl ester + S-Adenosyl-homocysteine | cytosol | 2.1.1.-, 2.1.1.288 | mau:Micau_3998 | -
rxn07140_c: S-Adenosyl-L-Methionine:Nogalonic-Acid O-Methyltransferase | Nogalonic acid + S-Adenosyl-L-methionine <=> NAME + S-Adenosyl-homocysteine | cytosol | 2.1.1.- | mau:Micau_3998 | -

Genes: ag:AAA83422, ag:ABI15166, sco:SCO5075, mau:Micau_3998